S-adenosyl-L-methionine biosynthesis in Clostridium fessum

Class: Amino-acid biosynthesis. Proteins placed by automatic annotation (unreviewed entries).

Sub-pathway: S-adenosyl-L-methionine from L-methionine
Step 1 of 1: methionine adenosyltransferase (EC 2.5.1.6). Genes: metK (C7U56_07925, A0A2T3FR87)
  L-methionine + ATP + H2O = S-adenosyl-L-methionine + phosphate + diphosphate [RHEA:21080]

Not placed at a step:
Other members. Genes: C7U56_04045 (A0A2T3FV22)
